Organism: Thermanaerothrix daxensis. Proteins placed by automatic annotation (unreviewed entries).

Sub-pathway: IMP from hypoxanthine
Step 1 of 1: hypoxanthine phosphoribosyltransferase (EC 2.4.2.8). Genes: SE15_10315 (A0A0N8GQ26), SE15_04625 (A0A0N8GQR1)
  IMP + diphosphate = hypoxanthine + 5-phospho-alpha-D-ribose 1-diphosphate [RHEA:17973]
  GMP + diphosphate = guanine + 5-phospho-alpha-D-ribose 1-diphosphate [RHEA:25424]

Pathway: IMP biosynthesis via salvage pathway (purine metabolism) in Thermanaerothrix daxensis.
